Histidine biosynthesis in Cognaticolwellia beringensis NB097-1

Genome GCF_002076895.1 (Gammaproteobacteria); 10 of 11 orthologous groups present.

- PrsA, Phosphoribosylpyrophosphate synthetase (COG0462; EC 2.7.6.1): B5D82_RS03685 (WP_081149333.1, 315 aa), B5D82_RS17440 (WP_081153346.1, 307 aa)
- HisG, ATP phosphoribosyltransferase (COG0040; EC 2.4.2.17): B5D82_RS16060 (WP_081152943.1, 299 aa)
- HisI2, Phosphoribosyl-ATP pyrophosphohydrolase (COG0140; EC 3.6.1.31): B5D82_RS16025 (WP_081152932.1, 207 aa)
- HisI1, Phosphoribosyl-AMP cyclohydrolase (COG0139; EC 3.5.4.19): B5D82_RS16025 (WP_081152932.1, 207 aa)
- HisA, Phosphoribosylformimino-5-aminoimidazole carboxamide ribonucleotide (ProFAR) isomerase (COG0106; EC 5.3.1.16): B5D82_RS16035 (WP_081152935.1, 245 aa)
- HisF, Imidazole glycerol-phosphate, synthase subunit (COG0107; EC 4.3.2.10): B5D82_RS16030 (WP_081152934.1, 262 aa)
- HisH, Imidazole glycerol-phosphate synthase, glutamine amidotransferase subunit (COG0118; EC 4.3.2.10): B5D82_RS16040 (WP_081152937.1, 206 aa)
- HisB2, Imidazole glycerol-phosphate dehydratase (COG0131; EC 4.2.1.19): B5D82_RS16045 (WP_081152938.1, 356 aa)
- HisB1/GmhB, Histidinol phosphatase, HAD superfamily (COG0241; EC 3.1.3.15): B5D82_RS06130 (WP_216629022.1, 183 aa), B5D82_RS16045 (WP_081152938.1, 356 aa)
- HisD, Histidinol dehydrogenase (COG0141; EC 1.1.1.23): B5D82_RS16055 (WP_081152941.1, 453 aa)
Not found in this genome: HIS2 (COG1387)
